One subsystem of EMBL GEMs Nocardia arizonensis W9405, a genome-scale metabolic model of Nocardia arizonensis W9405: 3 reactions and 3 genes.
The model file names no subsystems; reactions are grouped by the subsystem or pathway that their identifiers have in BiGG, VMH, KEGG or MetaCyc, so a group may be only a fragment of its pathway.

1. Adenylate kinase (Inorganic triphosphate), EC 2.7.4.3
   AMP + Inorganic triphosphate ⇌ ADP + Diphosphate  (cytosol)
   Genes: WP_054815828.1

2. CTP synthase  NH3, EC 6.3.4.2
   ATP + Ammonium + UTP → ADP + CTP + 2 H+ + Phosphate  (cytosol)
   Genes: WP_054814674.1

3. 5-Methylcytosine aminohydrolase, EC 3.5.4.1
   H+ + H2O + 5-Methylcytosine ⇌ Ammonium + Thymine  (cytosol)
   Genes: WP_054816940.1

Genes: WP_054815828.1, WP_054814674.1, WP_054816940.1

Subsystem: Nucleotide Metabolism